# Biosynthesis of unsaturated fatty acids - Gordonia terrae
KEGG pathway gta01040
Organism: Gordonia terrae (Prokaryotes > Bacteria > Actinomycetota > Gordonia)
Derived from the reference map by orthology, which does not show that the pathway is active here.
Class: Metabolism > Lipid metabolism

[Reactions]
* (6Z,9Z,12Z,15Z,18Z,21Z)-Tetracosahexaenoyl-CoA => (2E,6Z,9Z,12Z,15Z,18Z,21Z)-Tetracosaheptaenoyl-CoA. (6Z,9Z,12Z,15Z,18Z,21Z)-Tetracosahexaenoyl-CoA + Oxygen <=> (2E,6Z,9Z,12Z,15Z,18Z,21Z)-Tetracosaheptaenoyl-CoA + Hydrogen peroxide (R07934, EC 1.3.3.6). Catalysed by acyl-CoA oxidase: BCM27_05630.
* (6Z,9Z,12Z,15Z,18Z)-Tetracosapentaenoyl-CoA => (2E,6Z,9Z,12Z,15Z,18Z)-Tetracosahexaenoyl-CoA. (6Z,9Z,12Z,15Z,18Z)-Tetracosapentaenoyl-CoA + Oxygen <=> (2E,6Z,9Z,12Z,15Z,18Z)-Tetracosahexaenoyl-CoA + Hydrogen peroxide (R07950, EC 1.3.3.6). Catalysed by acyl-CoA oxidase: BCM27_05630.
* Palmitoyl-CoA => Hexadecanoic acid. Palmitoyl-CoA + H2O <=> CoA + Hexadecanoic acid (R01274, EC 3.1.2.20). Catalysed by acyl-CoA thioesterase II: BCM27_11835, BCM27_15075, BCM27_22435.
* Octadecanoyl-[acyl-carrier protein] => Oleoyl-[acyl-carrier protein]. Octadecanoyl-[acyl-carrier protein] + 2 Reduced ferredoxin + Oxygen + 2 H+ <=> Oleoyl-[acyl-carrier protein] + 2 Oxidized ferredoxin + 2 H2O (R03370, EC 1.14.19.2). Catalysed by acyl-[acyl-carrier protein] desaturase: BCM27_08675, BCM27_11085, BCM27_20185.
* Links Stearoyl-CoA and Oleoyl-CoA. Stearoyl-CoA + NADPH + H+ + Oxygen <=> Oleoyl-CoA + NADP+ + 2 H2O (R12048, EC 1.14.19.-). Catalysed by NADPH-dependent stearoyl-CoA 9-desaturase: BCM27_08285, BCM27_18445, BCM27_18450, BCM27_20885; stearoyl-CoA 9-desaturase NADPH oxidoreductase: BCM27_08290, BCM27_18460, BCM27_20890.
